Organism: Triticum aestivum
Source: MapMan bin assignment (PLAZA 5.0)

HECT-type (23):
LOC123038947, LOC123043381, LOC123059417, LOC123086219, LOC123087258, LOC123090681, LOC123095700, LOC123102925, LOC123104149, LOC123110957, LOC123112382, LOC123113172, LOC123119938, LOC123121905, LOC123131563, LOC123135374, LOC123136312, LOC123142909, LOC123150907, LOC123180593, LOC123182296, LOC123187208, TraesCS7B03G1325400

U-Box (116):
LOC123041388, LOC123042022, LOC123042809, LOC123045254, LOC123045854, LOC123046829, LOC123049376, LOC123049978, LOC123050139, LOC123050690, LOC123053088, LOC123053727, LOC123058830, LOC123060085, LOC123062451, LOC123062801, LOC123062831, LOC123063637, LOC123065991, LOC123071239, LOC123071644, LOC123071678, LOC123071837, LOC123072474, LOC123072795,
LOC123075034, LOC123079594, LOC123080024, LOC123080689, LOC123080953, LOC123084013, LOC123085108, LOC123085451, LOC123088660, LOC123092593, LOC123092896, LOC123095016, LOC123097898, LOC123098108, LOC123098176, LOC123102475, LOC123102810, LOC123103637, LOC123103659, LOC123110691, LOC123110906, LOC123111877, LOC123116128, LOC123119698, LOC123120012,
LOC123121415, LOC123121438, LOC123127397, LOC123127991, LOC123128131, LOC123128260, LOC123128294, LOC123129238, LOC123130552, LOC123130811, LOC123130994, LOC123131308, LOC123131310, LOC123134086, LOC123134367, LOC123134553, LOC123134976, LOC123134991, LOC123134993, LOC123136991, LOC123137087, LOC123137635, LOC123137927, LOC123138099, LOC123138147,
LOC123140149, LOC123141398, LOC123141663, LOC123141829, LOC123142135, LOC123142137, LOC123144503, LOC123145088, LOC123145222, LOC123145375, LOC123145403, LOC123146385, LOC123147582, LOC123149259, LOC123150074, LOC123150104, LOC123151063, LOC123152078, LOC123160086, LOC123160329, LOC123162312, LOC123162339, LOC123162708, LOC123162745, LOC123165193,
LOC123165821, LOC123166806, LOC123167584, LOC123168625, LOC123170374, LOC123179821, LOC123182368, LOC123185167, LOC123185476, LOC123186040, LOC123186188, LOC123188996, LOC123189185, LOC123189606, TraesCS3A03G0957800, TraesCS3D03G0843100

RING-domain (636):
TraesCS3D03G0732400, LOC123064536, LOC123076808, TraesCS7A03G0849900, LOC123092428, LOC123188480, LOC123125302, TraesCS6D03G0178900, LOC123063717, LOC123112852, LOC123058579, TraesCS5B03G0295300, TraesCS4B03G0315200, LOC123091312, LOC123160721, LOC123190785, LOC123132454, LOC123172202, LOC123148236, LOC123132001, LOC123117439, LOC123160295, LOC123098293, LOC123134274, LOC123071878,
LOC123167204, LOC123159024, LOC123065712, LOC123116718, LOC123069695, LOC123081028, LOC123166622, LOC123170913, LOC123071166, LOC123106050, LOC123161525, LOC123136313, LOC123100373, TraesCS2A03G0745100, LOC123121413, LOC123083149, LOC123150121, LOC123147230, LOC123085931, LOC123160437, LOC123057550, LOC123046535, LOC123144630, LOC123152480, LOC123061817,
LOC123188526, LOC123089369, LOC123138823, LOC123149967, LOC123066362, LOC123145143, LOC123123200, LOC123143827, TraesCS1A03G0147200, LOC123137647, LOC123078764, LOC123074294, LOC123064574, LOC123138169, LOC123054941, LOC123054931, LOC123044811, LOC123108180, LOC123060825, LOC123088244, TraesCS3D03G1024600, TraesCS3B03G0074100, LOC123076854, LOC123089370, LOC123080071,
LOC123164748, LOC123180377, LOC123190791, LOC123102722, LOC123145427, LOC123128322, LOC123084729, LOC123089310, LOC123045614, LOC123169917, LOC123122673, LOC123186609, LOC123067428, LOC123150961, LOC123157042, TraesCS1D03G0704800, LOC123141746, LOC123103013, LOC123171142, LOC123128387, LOC123052689, LOC123148875, LOC123065679, LOC123101976, LOC123128727,
TraesCS7B03G0540900, LOC123049675, LOC123179939, LOC123164823, LOC123149662, LOC123078949, LOC123138978, LOC123151313, LOC123077394, TraesCS3B03G1368000, LOC123147193, LOC123070311, LOC123145949, LOC123189457, TraesCS3D03G0314000, LOC123068871, LOC123129190, LOC123121389, LOC123068397, TraesCS2D03G1154000, LOC123171015, LOC123053457, LOC123052591, LOC123154912, LOC123090620,
LOC123051214, LOC123063525, LOC123162653, LOC123159673, LOC123077539, TraesCS7D03G1267400, LOC123043942, LOC123121274, LOC123104185, LOC123131482, LOC123142905, LOC123119531, TraesCS1A03G0530000, LOC123091853, LOC123079992, LOC123186297, LOC123113154, LOC123119993, LOC123122972, LOC123162771, LOC123107584, LOC123139907, LOC123124194, TraesCS3D03G0757100, LOC123062807,
TraesCS5A03G0669500, LOC123053920, LOC123156756, TraesCS3A03G0225600, LOC123072865, TraesCS7A03G0851800, LOC123064565, LOC123145084, LOC123165797, LOC123182952, LOC123068302, LOC123062967, LOC123133834, LOC123161233, LOC123071741, TraesCS7A03G1374200, LOC123044305, LOC123080812, TraesCS3B03G0395300, LOC123107107, LOC123185229, LOC123166096, LOC123147734, LOC123098021, LOC123130797,
LOC123162980, TraesCS3A03G1067500, LOC123054547, LOC123185532, LOC123150730, LOC123058125, LOC123144446, LOC123091788, LOC123051712, LOC123144277, LOC123097753, LOC123165832, LOC123074945, LOC123165676, LOC123051813, LOC123150575, LOC123064739, LOC123187627, LOC123064567, LOC123169169, LOC123169830, LOC123046269, LOC123137165, LOC123158397, LOC123167387,
TraesCS6B03G0307600, LOC123131001, LOC123127950, LOC123157037, LOC123118179, LOC123100423, LOC123131839, LOC123125948, LOC123165462, LOC123162472, LOC123185533, LOC123145859, LOC123159034, TraesCS5A03G0070400, LOC123190283, LOC123064573, LOC123069225, LOC123163694, LOC123130905, LOC123190526, LOC123113135, LOC123113786, LOC123046568, LOC123043499, LOC123052629,
LOC123154892, LOC123131535, LOC123138796, LOC123190749, LOC123091758, LOC123187090, LOC123117122, LOC123110090, LOC123071466, LOC123181370, LOC123164648, LOC123111441, LOC123160856, LOC123107679, LOC123159772, LOC123043860, LOC123043255, LOC123153440, LOC123139405, LOC123180624, LOC123062990, LOC123069226, LOC123079631, LOC123087316, LOC123145571,
LOC123132266, LOC123124017, LOC123166686, LOC123085431, LOC123181542, LOC123160013, LOC123168519, LOC123134561, LOC123127987, LOC123125218, LOC123180549, LOC123043136, LOC123126700, LOC123082654, LOC123074759, LOC123185515, LOC123164411, LOC123116314, LOC123080813, LOC123117198, LOC123122552, LOC123071842, LOC123164419, TraesCS3D03G0313900, LOC123047232,
LOC123061847, LOC123083150, LOC123058910, LOC123149980, TraesCS7A03G0849500, LOC123051121, LOC123058578, LOC123054102, LOC123166685, TraesCS5D03G0091200, LOC101290657, LOC123161790, TraesCS3B03G0394900, LOC123136528, LOC123100424, LOC123169302, LOC123137404, LOC123147169, LOC123043842, LOC123167853, LOC123093365, LOC123136032, LOC123064410, LOC100682452, LOC123186977,
LOC123130802, LOC123116433, LOC123121789, LOC123169642, LOC123134359, LOC123132279, LOC123092600, LOC123047442, LOC123144032, TraesCS7B03G0660600, LOC123074295, LOC123069400, TraesCS7B03G0660400, LOC123187712, LOC123045689, LOC123190024, LOC123095670, LOC123137680, TraesCS3D03G1094400, LOC123135359, LOC123069017, LOC123046280, LOC123145815, LOC123111829, LOC123097906,
TraesCS5A03G0071900, LOC123074297, LOC123122895, LOC123092301, LOC123164516, LOC123045615, LOC123107009, LOC123040663, TraesCS3B03G0077900, LOC123079208, LOC123138247, TraesCS7A03G0849700, LOC123050287, TraesCS3B03G0110200, LOC123134759, LOC123166889, LOC123161381, LOC123111720, LOC123129040, LOC123103502, LOC123124325, LOC123077898, LOC123067248, LOC123071287, LOC123181135,
TraesCS3A03G0322000, LOC123063526, TraesCS3B03G0914300, LOC123054144, LOC123085602, LOC123068278, LOC123147186, LOC123162148, LOC123042344, LOC123190037, LOC123127201, LOC123180696, TraesCS7A03G0851200, LOC123161523, LOC123126172, LOC123080165, LOC123062643, LOC123096638, LOC123085038, LOC123150935, LOC123122350, LOC123096906, LOC123111846, LOC123147239, LOC123158929,
TraesCS7D03G0788700, LOC123062483, LOC123058746, TraesCS3B03G1399900, LOC123154603, LOC123114873, LOC123046262, LOC123062326, LOC123091532, LOC123052822, LOC123059859, TraesCS6A03G0219500, LOC123082204, LOC123092430, LOC123066386, LOC123072319, LOC123115673, LOC123121689, LOC123105603, LOC123157038, LOC123072627, LOC123138991, LOC123099650, LOC123187641, LOC123085446,
LOC123147690, LOC123166721, LOC123125688, LOC123128685, LOC123097436, LOC123165512, LOC123165236, LOC123058124, LOC123168685, LOC123066804, LOC123128048, LOC543024, LOC123089514, LOC123112131, LOC123150754, LOC123190361, LOC123073848, LOC123075352, LOC123079802, LOC123080373, TraesCS4A03G0519700, LOC123124941, LOC123167468, LOC123088667, LOC123181511,
LOC123054505, LOC123111186, LOC123167765, LOC123106536, TraesCS7B03G1276100, LOC123087300, LOC123166316, LOC123113919, LOC123127980, LOC123169312, TraesCS3D03G1114900, LOC123128728, LOC123097752, LOC123182406, LOC123120381, LOC123164519, LOC123179736, LOC123155900, LOC123057707, LOC123189813, LOC123145502, LOC123122080, LOC123148432, LOC123183110, LOC123143824,
LOC123083087, LOC123093014, LOC123191070, LOC123073734, LOC123148237, TraesCS6A03G0218800, LOC123165337, LOC123075443, LOC123129563, LOC123107184, TraesCS5A03G0944800, TraesCS6D03G0880600, LOC123060466, LOC123179987, LOC123086356, TraesCS1A03G0516000, LOC123085600, LOC123074296, LOC123113872, LOC123187074, TraesCS7A03G0848900, LOC123066054, LOC123059891, LOC123070539, LOC123120229,
LOC123088302, LOC123157468, LOC123059812, LOC123102346, LOC123166865, LOC123145077, LOC123169487, LOC123080578, LOC123148355, LOC123054136, LOC123123426, LOC123167295, LOC123104578, LOC123135689, LOC123095655, LOC123073685, TraesCS3D03G1024500, LOC123104869, LOC123046041, LOC123182924, LOC123093866, LOC123047118, LOC123156296, LOC123160576, LOC123181570,
LOC123058121, LOC123168035, LOC123103615, LOC123072826, LOC123168228, LOC123086136, LOC123158183, LOC123055241, LOC123165513, LOC123161524, LOC123145104, TraesCS7D03G0788000, LOC123094931, LOC123146212, LOC123181223, LOC123068248, LOC123154111, LOC123080550, LOC123041436, LOC123072085, LOC123180415, LOC123120192, LOC123057689, LOC123077746, LOC123166257,
TraesCS7A03G0849300, LOC123147757, LOC123191574, LOC123053456, LOC123154610, LOC123049421, LOC123058123, TraesCS1D03G0330200, LOC123170294, LOC123151613, TraesCS5B03G1307900, LOC123063184, LOC123042069, LOC123072628, LOC123161526, LOC123103152, LOC123145858, LOC123190028, LOC123063337, LOC123141220, LOC123149460, LOC123170288, LOC123046231, LOC123042201, LOC123047128,
LOC123107953, LOC123059896, LOC123190401, LOC123147241, LOC123165371, LOC123144931, LOC123111053, LOC123103901, LOC123039830, LOC123085317, LOC123119521, LOC123090649, LOC123097918, LOC123147235, LOC123098638, LOC123147114, LOC123092726, LOC123148756, LOC123180943, LOC123080185, LOC123113378, LOC123096491, LOC123051734, LOC123064352, LOC123039105,
LOC123167998, LOC123092289, LOC123074790, LOC123165457, LOC123044732, LOC123109400, LOC123110519, TraesCS4D03G0491900, LOC123186642, LOC123131169, LOC123157366, LOC123159374, LOC123116617, LOC123137832, LOC123064568, LOC123104039, LOC123148413, LOC123149852, LOC123152257, LOC123164211, LOC123065154, LOC123164977, LOC123053563, LOC123127837, LOC123049380,
LOC123061715, LOC123046632, LOC123131555, LOC123054393, LOC123112268, LOC123161303, TraesCS7B03G0658400, LOC123073727, LOC123167561, LOC123111345, LOC123092613, LOC123137640, TraesCS5D03G0638900, LOC123165859, TraesCS1B03G0842400, LOC123130121, LOC123134278, LOC123162379, LOC123099091, LOC123078922, LOC123104853, LOC123057602, LOC123168916, LOC123119092, LOC123080990,
LOC123104476, LOC123070510, LOC123149280, LOC123073737, LOC123157150, LOC123145047, LOC123054131, LOC123141655, LOC123050143, TraesCS4A03G0215300, LOC123149080

RBR-type (116):
- LOC123040746 (probable E3 ubiquitin-protein ligase ARI9)
- LOC123041018 (probable E3 ubiquitin-protein ligase RNF144A-B)
- LOC123041031 (probable E3 ubiquitin-protein ligase RNF217)
- LOC123041990 (E3 ubiquitin-protein ligase RNF14-like)
- LOC123041993 (E3 ubiquitin-protein ligase RNF14)
- LOC123042518 (uncharacterized LOC123042518)
- LOC123042523 (probable E3 ubiquitin-protein ligase RNF217)
- LOC123042654 (uncharacterized LOC123042654)
- LOC123042657 (E3 ubiquitin-protein ligase parkin-like)
- LOC123044168 (ATP-dependent RNA helicase DEAH12, chloroplastic-like)
- LOC123045872 (probable E3 ubiquitin-protein ligase ARI8)
- LOC123046614 (E3 ubiquitin-protein ligase RNF14)
- LOC123046620 (E3 ubiquitin-protein ligase RNF14)
- LOC123048800 (probable E3 ubiquitin-protein ligase ARI1)
- LOC123049034 (probable E3 ubiquitin-protein ligase RNF144A-B)
- LOC123049043 (probable E3 ubiquitin-protein ligase RNF217)
- LOC123049954 (E3 ubiquitin-protein ligase RNF14)
- LOC123049955 (E3 ubiquitin-protein ligase RNF14)
- LOC123049956 (E3 ubiquitin-protein ligase RNF14)
- LOC123050451 (uncharacterized LOC123050451)
- LOC123050454 (probable E3 ubiquitin-protein ligase RNF217)
- LOC123050551 (uncharacterized LOC123050551)
- LOC123053746 (probable E3 ubiquitin-protein ligase ARI8)
- LOC123054484 (E3 ubiquitin-protein ligase RNF14)
- LOC123054485 (uncharacterized LOC123054485)
- LOC123054486 (E3 ubiquitin-protein ligase RNF14)
- LOC123054487 (E3 ubiquitin-protein ligase RNF14-like)
- LOC123054492 (E3 ubiquitin-protein ligase RNF14)
- LOC123068937 (ATP-dependent RNA helicase DEAH11, chloroplastic)
- LOC123077468 (ATP-dependent RNA helicase DEAH11, chloroplastic)
- LOC123082294 (probable E3 ubiquitin-protein ligase ARI1)
- LOC123082903 (probable E3 ubiquitin-protein ligase ARI7)
- LOC123085110 (probable E3 ubiquitin-protein ligase ARI2)
- LOC123086442 (E3 ubiquitin-protein ligase RNF14-like)
- LOC123086901 (probable E3 ubiquitin-protein ligase ARI3)
- LOC123091063 (probable E3 ubiquitin-protein ligase ARI2)
- LOC123091070 (probable E3 ubiquitin-protein ligase ARI1)
- LOC123091071 (probable E3 ubiquitin-protein ligase ARI1)
- LOC123092900 (probable E3 ubiquitin-protein ligase ARI2)
- LOC123096078 (probable E3 ubiquitin-protein ligase ARI1)
- LOC123096082 (probable E3 ubiquitin-protein ligase ARI1)
- LOC123096084 (probable E3 ubiquitin-protein ligase ARI1)
- LOC123098179 (probable E3 ubiquitin-protein ligase ARI2)
- LOC123102016 (ATP-dependent RNA helicase DEAH12, chloroplastic)
- LOC123102442 (ATP-dependent RNA helicase DEAH12, chloroplastic)
- LOC123103236 (uncharacterized LOC123103236)
- LOC123103239 (uncharacterized LOC123103239)
- LOC123103872 (E3 ubiquitin-protein ligase RNF14)
- LOC123104385 (probable E3 ubiquitin-protein ligase ARI5)
- LOC123107069 (uncharacterized LOC123107069)
- LOC123107097 (E3 ubiquitin-protein ligase RNF144A-like)
- LOC123107098 (probable E3 ubiquitin-protein ligase RNF144A-B)
- LOC123107710 (probable E3 ubiquitin-protein ligase ARI5)
- LOC123110131 (ATP-dependent RNA helicase DEAH12, chloroplastic)
- LOC123110418 (E3 ubiquitin-protein ligase RNF14-like)
- LOC123110615 (ATP-dependent RNA helicase DEAH12, chloroplastic-like)
- LOC123111427 (uncharacterized LOC123111427)
- LOC123111430 (uncharacterized LOC123111430)
- LOC123112093 (probable E3 ubiquitin-protein ligase RNF144A-B)
- LOC123112668 (probable E3 ubiquitin-protein ligase ARI5)
- LOC123116193 (uncharacterized LOC123116193)
- LOC123116195 (E3 ubiquitin-protein ligase RNF144B)
- LOC123116227 (uncharacterized protein DDB_G0292642)
- LOC123116862 (probable E3 ubiquitin-protein ligase ARI5)
- LOC123119142 (ATP-dependent RNA helicase DEAH12, chloroplastic)
- LOC123119643 (ATP-dependent RNA helicase DEAH11, chloroplastic)
- LOC123120544 (uncharacterized LOC123120544)
- LOC123120545 (uncharacterized LOC123120545)
- LOC123121624 (probable E3 ubiquitin-protein ligase RNF144A-B)
- LOC123122162 (probable E3 ubiquitin-protein ligase ARI5)
- LOC123124816 (probable E3 ubiquitin-protein ligase RNF217)
- LOC123124817 (E3 ubiquitin-protein ligase RNF144B)
- LOC123124857 (E3 ubiquitin-protein ligase RNF144A-like)
- LOC123124859 (E3 ubiquitin-protein ligase RNF19B)
- LOC123125443 (probable E3 ubiquitin-protein ligase ARI5)
- LOC123125636 (probable E3 ubiquitin-protein ligase ARI8)
- LOC123127654 (probable E3 ubiquitin-protein ligase ARI8)
- LOC123130753 (probable E3 ubiquitin-protein ligase RNF217)
- LOC123136215 (probable E3 ubiquitin-protein ligase ARI3)
- LOC123137406 (probable E3 ubiquitin-protein ligase ARI8)
- LOC123144752 (probable E3 ubiquitin-protein ligase ARI8)
- LOC123145032 (probable E3 ubiquitin-protein ligase RNF217)
- LOC123149930 (E3 ubiquitin-protein ligase RNF14)
- LOC123152206 (probable E3 ubiquitin-protein ligase ARI8)
- LOC123156284 (probable E3 ubiquitin-protein ligase ARI8)
- LOC123164282 (probable E3 ubiquitin-protein ligase ARI8)
- LOC123165988 (uncharacterized LOC123165988)
- LOC123168403 (uncharacterized LOC123168403)
- LOC123171552 (probable E3 ubiquitin-protein ligase ARI7)
- LOC123183418 (E3 ubiquitin-protein ligase RNF14-like)
- LOC123185023 (probable E3 ubiquitin-protein ligase RNF217)
- LOC123186011 (E3 ubiquitin-protein ligase RNF14)
- LOC123186012 (E3 ubiquitin-protein ligase RNF14-like)
- LOC123186013 (E3 ubiquitin-protein ligase RNF14)
- LOC123186014 (E3 ubiquitin-protein ligase RNF14-like)
- LOC123186017 (E3 ubiquitin-protein ligase RNF14)
- LOC123186420 (probable E3 ubiquitin-protein ligase RNF144A-A)
- LOC123189624 (probable E3 ubiquitin-protein ligase ARI8)
- LOC123190346 (E3 ubiquitin-protein ligase RNF14)
- LOC123190964 (uncharacterized LOC123190964)
- TraesCS1D03G0113300
- TraesCS2A03G0341000
- TraesCS2A03G1258000
- TraesCS2B03G1180900
- TraesCS2B03G1181000
- TraesCS2B03G1315200
- TraesCS2B03G1315400
- TraesCS2D03G0357600
- TraesCS2D03G0997100
- TraesCS2D03G1214300
- TraesCS3A03G0242500
- TraesCS5B03G0586900
- TraesCS5B03G0587100
- TraesCS6A03G1042000
- TraesCS6B03G1292600
- TraesCS6D03G0920400

MapMan bin: Protein homeostasis > ubiquitin-proteasome system > ubiquitin-fold protein conjugation > ubiquitin conjugation (ubiquitylation) > ubiquitin-ligase E3 activities
Identifier: 19.2.2.1.4
Parent bin: Protein homeostasis > ubiquitin-proteasome system > ubiquitin-fold protein conjugation > ubiquitin conjugation (ubiquitylation)
Child terms with annotated genes: Protein homeostasis > ubiquitin-proteasome system > ubiquitin-fold protein conjugation > ubiquitin conjugation (ubiquitylation) > ubiquitin-ligase E3 activities > HECT-type E3 ligase activities (23); Protein homeostasis > ubiquitin-proteasome system > ubiquitin-fold protein conjugation > ubiquitin conjugation (ubiquitylation) > ubiquitin-ligase E3 activities > U-Box E3 ligase activities (116); Protein homeostasis > ubiquitin-proteasome system > ubiquitin-fold protein conjugation > ubiquitin conjugation (ubiquitylation) > ubiquitin-ligase E3 activities > RING-domain E3 ligase activities (636); Protein homeostasis > ubiquitin-proteasome system > ubiquitin-fold protein conjugation > ubiquitin conjugation (ubiquitylation) > ubiquitin-ligase E3 activities > RBR-type E3 ligase activities (116)
